L-methionine biosynthesis via salvage pathway in Desulfurispira natronophila

Class: Amino-acid biosynthesis. Proteins placed by automatic annotation (unreviewed entries).

Sub-pathway: S-methyl-5-thio-alpha-D-ribose 1-phosphate from S-methyl-5'-thioadenosine (phosphorylase route)
Step 1 of 1: S-methyl-5'-thioadenosine phosphorylase (EC 2.4.2.28). Genes: mtnP (HNR37_000820, A0A7W7Y3P6)
  S-methyl-5'-thioadenosine + phosphate = 5-(methylsulfanyl)-alpha-D-ribose 1-phosphate + adenine [RHEA:11852]

Sub-pathway: L-methionine from S-methyl-5-thio-alpha-D-ribose 1-phosphate
Step 1 of 6: S-methyl-5-thioribose-1-phosphate isomerase (EC 5.3.1.23). Genes: mtnA (HNR37_001146, A0A7W7Y4E5)
  5-(methylsulfanyl)-alpha-D-ribose 1-phosphate = 5-(methylsulfanyl)-D-ribulose 1-phosphate [RHEA:19989]
